Galactose metabolism - Nocardia huaxiensis
KEGG pathway nhu00052
Organism: Nocardia huaxiensis (Prokaryotes > Bacteria > Actinomycetota > Nocardia)
Derived from the reference map by orthology, which does not show that the pathway is active here.
Class: Metabolism > Carbohydrate metabolism

[UDP-Galf biosynthesis, UDP-Glc => UDP-Galf (module M01004, complete in this genome)]
Step 1: UDP-glucose <=> UDP-alpha-D-galactose (R00291, EC 5.1.3.2). Catalysed by UDP-glucose 4-epimerase: H0264_08365, H0264_19810, H0264_24045, galE (H0264_29910).
Step 2: UDP-alpha-D-galactose <=> UDP-alpha-D-galactofuranose (R00505, EC 5.4.99.9). Catalysed by UDP-galactopyranose mutase: glf (H0264_01840).

[Further reactions]
* alpha-D-Galactose => alpha-D-Galactose 1-phosphate. ATP + alpha-D-Galactose <=> ADP + alpha-D-Galactose 1-phosphate (R01092, EC 2.7.1.6). Catalysed by galactokinase: galK (H0264_13010).
* D-Tagatose 6-phosphate <=> D-Tagatose 1,6-bisphosphate. D-Tagatose 6-phosphate + ATP <=> D-Tagatose 1,6-bisphosphate + ADP (R03236, EC 2.7.1.11). Catalysed by 6-phosphofructokinase 2: H0264_24865; ATP-dependent phosphofructokinase / diphosphate-dependent phosphofructokinase: H0264_33315.
* D-Tagatose 6-phosphate <=> D-Tagatose 1,6-bisphosphate. CTP + D-Tagatose 6-phosphate <=> CDP + D-Tagatose 1,6-bisphosphate (R03237, EC 2.7.1.11). Catalysed by 6-phosphofructokinase 2: H0264_24865.
* D-Tagatose 6-phosphate <=> D-Tagatose 1,6-bisphosphate. UTP + D-Tagatose 6-phosphate <=> UDP + D-Tagatose 1,6-bisphosphate (R03238, EC 2.7.1.11). Catalysed by 6-phosphofructokinase 2: H0264_24865.
* D-Tagatose 6-phosphate <=> D-Tagatose 1,6-bisphosphate. ITP + D-Tagatose 6-phosphate <=> IDP + D-Tagatose 1,6-bisphosphate (R03239, EC 2.7.1.11). Catalysed by 6-phosphofructokinase 2: H0264_24865.
* alpha-D-Glucose <=> alpha-D-Glucose 6-phosphate. ATP + alpha-D-Glucose <=> ADP + alpha-D-Glucose 6-phosphate (R01786, EC 2.7.1.2). Catalysed by glucokinase: H0264_07930, H0264_08250, H0264_16380.
* Sucrose => D-Glucose + D-Fructose. Sucrose + H2O <=> D-Fructose + D-Glucose (R00801, EC 3.2.1.20). Catalysed by alpha-glucosidase: H0264_35025.
* D-Glucose 1-phosphate <=> UDP-glucose. UTP + D-Glucose 1-phosphate <=> Diphosphate + UDP-glucose (R00289, EC 2.7.7.9). Catalysed by UTP--glucose-1-phosphate uridylyltransferase: H0264_09815, H0264_16620.
* D-Glucose 1-phosphate <=> alpha-D-Glucose 6-phosphate (R00959, EC 5.4.2.2). Catalysed by phosphoglucomutase: H0264_13345.

[Modules complete in this genome]
* UDP-Galf biosynthesis, UDP-Glc => UDP-Galf (M01004)
